Organism: Solanum lycopersicum
Source: MapMan bin assignment (MapMan store resource 539)

Genes assigned to this bin (5):
PEPC4, ppc2, ppc1, PEPC1, PEPC2

MapMan bin: Photosynthesis > CAM/C4 photosynthesis > phosphoenolpyruvate (PEP) carboxylase activity > PEP carboxylase (PPC)
Identifier: 1.4.1.1
Parent bin: Photosynthesis > CAM/C4 photosynthesis > phosphoenolpyruvate (PEP) carboxylase activity
